MapMan bin: Chromatin organisation > nucleosome remodeling > ISWI chromatin remodeling complexes > ISWI-CDD complex > component *(DDR4/5)
Species: Solanum tuberosum
Database: MapMan bin assignment (Mercator4 v7, UniTato)
Identifier: 11.4.2.4.2
Parent bin: Chromatin organisation > nucleosome remodeling > ISWI chromatin remodeling complexes > ISWI-CDD complex

Genes assigned to this bin (2):
- Soltu.DM.03G027430
- Soltu.DM.08G017100
